Other glycan degradation - Pristimantibacillus lignocellulolyticus
KEGG pathway plig00511
Organism: Pristimantibacillus lignocellulolyticus (Prokaryotes > Bacteria > Bacilli > Pristimantibacillus)
The steps and any description are KEGG's general ones. This genome's genes are matched to them by orthology.
Class: Metabolism > Glycan biosynthesis and metabolism

Genes
- NAG76_03130: DUF4982 domain-containing protein [K01190; EC 3.2.1.23]
- NAG76_04955: beta galactosidase jelly roll domain-containing protein [K01190; EC 3.2.1.23]
- NAG76_19960: DUF4981 domain-containing protein [K01190; EC 3.2.1.23]
- NAG76_03715: family 20 glycosylhydrolase [K12373; EC 3.2.1.52]
- NAG76_09120: beta-N-acetylhexosaminidase [K12373; EC 3.2.1.52]
- NAG76_10960: beta-N-acetylhexosaminidase [K12373; EC 3.2.1.52]
- NAG76_01495: glycoside hydrolase family 2 protein [K01192; EC 3.2.1.25]
- NAG76_14495: glycoside hydrolase family 95 protein [K15923; EC 3.2.1.51]
- NAG76_14860: glycoside hydrolase family 95 protein [K15923; EC 3.2.1.51]
- NAG76_05060: glycosyl hydrolase [K01201; EC 3.2.1.45]
